L-threonine biosynthesis in Pedobacter heparinus DSM 2366

Class: Amino-acid biosynthesis. Proteins placed by automatic annotation (unreviewed entries).

Sub-pathway: L-threonine from L-aspartate
Step 1 of 5: aspartate kinase (EC 2.7.2.4). Genes: Phep_2333 (C6XYQ5), Phep_2925 (C6Y1Y1)
  L-aspartate + ATP = 4-phospho-L-aspartate + ADP [RHEA:23776]
Step 1 of 5: aspartate kinase (EC 2.7.2.4); homoserine dehydrogenase (EC 1.1.1.3). Genes: Phep_3804 (C6XUY7)
  L-aspartate + ATP = 4-phospho-L-aspartate + ADP [RHEA:23776]
  L-homoserine + NAD(+) = L-aspartate 4-semialdehyde + NADH + H(+) [RHEA:15757]
  L-homoserine + NADP(+) = L-aspartate 4-semialdehyde + NADPH + H(+) [RHEA:15761]
Step 2 of 5: aspartate-semialdehyde dehydrogenase (EC 1.2.1.11). Genes: asd (Phep_3654, C6XU52)
  L-aspartate 4-semialdehyde + phosphate + NADP(+) = 4-phospho-L-aspartate + NADPH + H(+) [RHEA:24284]
Step 3 of 5: homoserine dehydrogenase (EC 1.1.1.3). Genes: Phep_1873 (C6XW02)
  L-homoserine + NADP(+) = L-aspartate 4-semialdehyde + NADPH + H(+) [RHEA:15761]
Step 4 of 5: homoserine kinase (EC 2.7.1.39). Genes: thrB (Phep_3803, C6XUY6)
  L-homoserine + ATP = O-phospho-L-homoserine + ADP + H(+) [RHEA:13985]
Step 5 of 5: threonine synthase (EC 4.2.3.1). Genes: Phep_3802 (C6XUY5)
  O-phospho-L-homoserine + H2O = L-threonine + phosphate [RHEA:10840]
